Glutathione metabolism - Flagellimonas oceani
KEGG pathway mut00480
Organism: Flagellimonas oceani (Prokaryotes > Bacteria > Bacteroidota > Flagellimonas)
The steps and any description are KEGG's general ones. This genome's genes are matched to them by orthology.
Class: Metabolism > Metabolism of other amino acids

Reactions
  gamma-L-Glutamyl-L-cysteine => Glutathione. ATP + gamma-L-Glutamyl-L-cysteine + Glycine <=> ADP + Orthophosphate + Glutathione (R00497, EC 6.3.2.3). Catalysed by glutathione synthase: GVT53_19345.
  5-Oxoproline => L-Glutamate. ATP + 5-Oxoproline + 2 H2O <=> ADP + Orthophosphate + L-Glutamate (R00251, EC 3.5.2.9). Catalysed by 5-oxoprolinase (ATP-hydrolysing) subunit A: pxpA (GVT53_08190); 5-oxoprolinase (ATP-hydrolysing) subunit C: GVT53_08180.
  NADPH + Glutathione disulfide => NADP+ + Glutathione. 2 Glutathione + NADP+ <=> Glutathione disulfide + NADPH + H+ (R00115, EC 1.8.1.7). Catalysed by glutathione reductase (NADPH): GVT53_06025.
  Glutathione => Glutathione disulfide. Hydrogen peroxide + 2 Glutathione <=> Glutathione disulfide + 2 H2O (R00274, EC 1.11.1.9). Catalysed by glutathione peroxidase: GVT53_09075.
  Glutathione => Cys-Gly + L-Glutamate. Glutathione + H2O <=> Cys-Gly + L-Glutamate (R00494, EC 3.4.19.13). Catalysed by gamma-glutamyltranspeptidase / glutathione hydrolase: ggt (GVT53_07980).
  Cys-Gly => Glycine + L-Cysteine. Cys-Gly + H2O <=> L-Cysteine + Glycine (R00899, EC 3.4.11.2). Catalysed by aminopeptidase N: GVT53_05845, GVT53_08115.
  Glutathione + L-Amino acid => (5-L-Glutamyl)-L-amino acid + Cys-Gly. Glutathione + L-Amino acid <=> Cys-Gly + (5-L-Glutamyl)-L-amino acid (R01262, EC 2.3.2.2). Catalysed by gamma-glutamyltranspeptidase / glutathione hydrolase: ggt.
  R-S-Glutathione => R-S-Cysteinylglycine + L-Glutamate. R-S-Glutathione + H2O <=> R-S-Cysteinylglycine + L-Glutamate (R03916, EC 2.3.2.2). Catalysed by gamma-glutamyltranspeptidase / glutathione hydrolase: ggt.
  R-S-Cysteinylglycine => S-Substituted L-cysteine + Glycine. R-S-Cysteinylglycine + H2O <=> S-Substituted L-cysteine + Glycine (R04951, EC 3.4.11.2). Catalysed by aminopeptidase N: GVT53_05845, GVT53_08115.
  Glutathione <=> Cys-Gly + 5-Oxoproline (R11861, EC 4.3.2.7). Catalysed by glutathione-specific gamma-glutamylcyclotransferase: GVT53_05365.
  NADP+ => NADPH. Isocitrate + NADP+ <=> 2-Oxoglutarate + CO2 + NADPH + H+ (R00267, EC 1.1.1.42). Catalysed by isocitrate dehydrogenase: GVT53_08885.
  NADP+ => NADPH. 6-Phospho-D-gluconate + NADP+ <=> D-Ribulose 5-phosphate + CO2 + NADPH + H+ (R01528, EC 1.1.1.44). Catalysed by 6-phosphogluconate dehydrogenase: gndA (GVT53_09195).
  NADP+ => NADPH. beta-D-Glucose 6-phosphate + NADP+ <=> D-Glucono-1,5-lactone 6-phosphate + NADPH + H+ (R02736, EC 1.1.1.363, 1.1.1.49). Catalysed by glucose-6-phosphate 1-dehydrogenase: zwf (GVT53_09190).
